Lysine biosynthesis - Gallibacterium salpingitidis
KEGG pathway gss00300
Organism: Gallibacterium salpingitidis (Prokaryotes > Bacteria > other Gammaproteobacteria > Gallibacterium)
Projected from a reference pathway through KEGG orthologs, so not all of it need apply to this organism.
Class: Metabolism > Amino acid metabolism

## Lysine biosynthesis, succinyl-DAP pathway, aspartate => lysine (module M00016, complete in this genome)
(1) L-Aspartate => 4-Phospho-L-aspartate. ATP + L-Aspartate <=> ADP + 4-Phospho-L-aspartate (R00480, EC 2.7.2.4). Catalysed by aspartate kinase: lysC (NYR30_04780); bifunctional aspartokinase / homoserine dehydrogenase 1: thrA (NYR30_02350); bifunctional aspartokinase / homoserine dehydrogenase 2: metL (NYR30_01415).
(2) 4-Phospho-L-aspartate => L-Aspartate 4-semialdehyde. L-Aspartate 4-semialdehyde + Orthophosphate + NADP+ <=> 4-Phospho-L-aspartate + NADPH + H+ (R02291, EC 1.2.1.11). Catalysed by aspartate-semialdehyde dehydrogenase: asd (NYR30_00805).
(3) L-Aspartate 4-semialdehyde => (2S,4S)-4-Hydroxy-2,3,4,5-tetrahydrodipicolinate. L-Aspartate 4-semialdehyde + Pyruvate <=> (2S,4S)-4-Hydroxy-2,3,4,5-tetrahydrodipicolinate + H2O (R10147, EC 4.3.3.7). Catalysed by 4-hydroxy-tetrahydrodipicolinate synthase: dapA (NYR30_09175).
(4) (2S,4S)-4-Hydroxy-2,3,4,5-tetrahydrodipicolinate => 2,3,4,5-Tetrahydrodipicolinate. 2,3,4,5-Tetrahydrodipicolinate + NAD+ + H2O <=> (2S,4S)-4-Hydroxy-2,3,4,5-tetrahydrodipicolinate + NADH + H+ (R04198, EC 1.17.1.8). Catalysed by 4-hydroxy-tetrahydrodipicolinate reductase: dapB (NYR30_02130). Alternatively: 2,3,4,5-Tetrahydrodipicolinate + NADP+ + H2O <=> (2S,4S)-4-Hydroxy-2,3,4,5-tetrahydrodipicolinate + NADPH + H+ (R04199, EC 1.17.1.8). Catalysed by 4-hydroxy-tetrahydrodipicolinate reductase: dapB.
(5) 2,3,4,5-Tetrahydrodipicolinate => N-Succinyl-2-L-amino-6-oxoheptanedioate. Succinyl-CoA + 2,3,4,5-Tetrahydrodipicolinate + H2O <=> CoA + N-Succinyl-2-L-amino-6-oxoheptanedioate (R04365, EC 2.3.1.117). Catalysed by 2,3,4,5-tetrahydropyridine-2,6-dicarboxylate N-succinyltransferase: dapD (NYR30_08900).
(6) N-Succinyl-2-L-amino-6-oxoheptanedioate <=> N-Succinyl-LL-2,6-diaminoheptanedioate. N-Succinyl-LL-2,6-diaminoheptanedioate + 2-Oxoglutarate <=> N-Succinyl-2-L-amino-6-oxoheptanedioate + L-Glutamate (R04475, EC 2.6.1.17). Catalysed by acetylornithine/N-succinyldiaminopimelate aminotransferase: NYR30_04070.
(7) N-Succinyl-LL-2,6-diaminoheptanedioate => LL-2,6-Diaminoheptanedioate. N-Succinyl-LL-2,6-diaminoheptanedioate + H2O <=> Succinate + LL-2,6-Diaminoheptanedioate (R02734, EC 3.5.1.18). Catalysed by succinyl-diaminopimelate desuccinylase: dapE (NYR30_09675).
(8) LL-2,6-Diaminoheptanedioate <=> meso-2,6-Diaminoheptanedioate (R02735, EC 5.1.1.7). Catalysed by diaminopimelate epimerase: dapF (NYR30_09480).
(9) meso-2,6-Diaminoheptanedioate => L-Lysine. meso-2,6-Diaminoheptanedioate <=> L-Lysine + CO2 (R00451, EC 4.1.1.20). Catalysed by diaminopimelate decarboxylase: lysA (NYR30_00935).

## Further reactions
- meso-2,6-Diaminoheptanedioate => UDP-N-acetylmuramoyl-L-alanyl-gamma-D-glutamyl-meso-2,6-diaminopimelate. ATP + UDP-N-acetylmuramoyl-L-alanyl-D-glutamate + meso-2,6-Diaminoheptanedioate <=> ADP + Orthophosphate + UDP-N-acetylmuramoyl-L-alanyl-gamma-D-glutamyl-meso-2,6-diaminopimelate (R02788, EC 6.3.2.13). Catalysed by UDP-N-acetylmuramoyl-L-alanyl-D-glutamate--2,6-diaminopimelate ligase: murE (NYR30_07805).
- UDP-N-acetylmuramoyl-L-alanyl-gamma-D-glutamyl-meso-2,6-diaminopimelate => UDP-N-acetylmuramoyl-L-alanyl-D-glutamyl-6-carboxy-L-lysyl-D-alanyl-D-alanine. ATP + UDP-N-acetylmuramoyl-L-alanyl-gamma-D-glutamyl-meso-2,6-diaminopimelate + D-Alanyl-D-alanine <=> ADP + Orthophosphate + UDP-N-acetylmuramoyl-L-alanyl-D-glutamyl-6-carboxy-L-lysyl-D-alanyl-D-alanine (R04617, EC 6.3.2.10). Catalysed by UDP-N-acetylmuramoyl-tripeptide--D-alanyl-D-alanine ligase: murF (NYR30_07800).
- L-Homoserine <=> L-Aspartate 4-semialdehyde. L-Homoserine + NAD+ <=> L-Aspartate 4-semialdehyde + NADH + H+ (R01773, EC 1.1.1.3). Catalysed by bifunctional aspartokinase / homoserine dehydrogenase 1: thrA; bifunctional aspartokinase / homoserine dehydrogenase 2: metL.
- L-Homoserine <=> L-Aspartate 4-semialdehyde. L-Homoserine + NADP+ <=> L-Aspartate 4-semialdehyde + NADPH + H+ (R01775, EC 1.1.1.3). Catalysed by bifunctional aspartokinase / homoserine dehydrogenase 1: thrA; bifunctional aspartokinase / homoserine dehydrogenase 2: metL.

## Modules complete in this genome
- Lysine biosynthesis, succinyl-DAP pathway, aspartate => lysine (M00016)
